Organism: Triticum dicoccoides
Source: MapMan bin assignment (PLAZA 5.0)

Genes assigned to this bin (1):
- TRIDC2BG050920

MapMan bin: Cell wall organisation > sporopollenin > biosynthesis > transcriptional key regulator (MS188)
Identifier: 21.8.1.2
Parent bin: Cell wall organisation > sporopollenin > biosynthesis
